Hlf
Organism: Mus musculus (translated from human by orthology)
Evidence: text mining, prediction, high-throughput screens or automatic expansion of pathway diagrams; not curated as such by hand
Identifier: Q8BW74
Protein name: Transcription factor HLF

Text-mined or predicted regulation:
Bmal1 (Basic helix-loop-helix ARNT-like protein 1) induces transcription of Hlf [ExTRI; PMID 9704006]
Transcription factors without a cited paper, each regulates transcription of Hlf: Arid2, Atf3, Bhlhe40, Cebpd, Creb1, Etv4, Hbp1, Hhex, Hnf4g, Mbd4, Mybl2, Nr2f6, Pcgf2, Sox10, Tgif2, Usf1 [ReMap, DoRothEA confidence D]; Ccnt2, Cebpb, E2f6, Ep300, Gabpa, Gata1, Gata2, Hdac2, Jun, Junb, Jund, Mafk, Max, Nfyb, Smarca4, Spi1, Tal1, Tbp, Yy1 [ENCODE-distal]; Cebpa, Ctcf, Ets1, Gata3, Hif1a, Sox2, Stat1, Tfap2c [PAZAR, DoRothEA confidence D]; Egr1 [ENCODE-distal, JASPAR, PAZAR, DoRothEA confidence C]; Fos [ENCODE-distal, PAZAR, DoRothEA confidence D]; Foxa1 [HOCOMOCO, JASPAR, PAZAR, DoRothEA confidence C]; Hnf4a [PAZAR, ReMap, DoRothEA confidence B]; Mitf [ARACNe-GTEx, PAZAR, DoRothEA confidence D]; Sox13 [ARACNe-GTEx, ReMap, DoRothEA confidence C]